Pentose phosphate pathway in Proteus mirabilis AOUC 001
Subsystem of AGORA2 Proteus mirabilis AOUC 001, a genome-scale metabolic model of Proteus mirabilis AOUC 001, version 2.01. It holds 25 reactions and 27 genes.
Reactions are grouped by the subsystem they have in other AGORA2 strains.

1. Deoxyribokinase, EC 2.7.1.15
   ATP + 2-deoxy-D-ribose -> 2-deoxy-D-ribose 5-phosphate(2-) + ADP + H+  (cytoplasm)
   Genes: Proteus_mirabilis_AOUC_001__.RAST.CDS.3551 or Proteus_mirabilis_AOUC_001__.RAST.CDS.3250 or Proteus_mirabilis_AOUC_001__.RAST.CDS.3998 or Proteus_mirabilis_AOUC_001__.RAST.CDS.1929
   Rhea 30874; KEGG R02750; MetaNetX MNXR97781

2. 2-Deoxy-D-ribose-5-phosphate acetaldehyde-lyase, EC 4.1.2.4
   2-deoxy-D-ribose 5-phosphate(2-) <-> Acetaldehyde + Glyceraldehyde 3-phosphate  (cytoplasm)
   Genes: Proteus_mirabilis_AOUC_001__.RAST.CDS.536 or Proteus_mirabilis_AOUC_001__.RAST.CDS.3552
   MetaNetX MNXR50871

3. 2-dehydro-3-deoxy-D-gluconate-6-phosphate, EC 4.1.2.14
   2-Dehydro-3-deoxy-D-gluconate 6-phosphate <-> Glyceraldehyde 3-phosphate + Pyruvate  (cytoplasm)
   Genes: (Proteus_mirabilis_AOUC_001__.RAST.CDS.340 or Proteus_mirabilis_AOUC_001__.RAST.CDS.821) and (Proteus_mirabilis_AOUC_001__.RAST.CDS.821 or Proteus_mirabilis_AOUC_001__.RAST.CDS.340)
   MetaNetX MNXR55318

4. Transaldolase, EC 2.2.1.2
   Glyceraldehyde 3-phosphate + Sedoheptulose 7-phosphate <-> D-Erythrose 4-phosphate + D-Fructose 6-phosphate  (cytoplasm)
   Genes: Proteus_mirabilis_AOUC_001__.RAST.CDS.441 or Proteus_mirabilis_AOUC_001__.RAST.CDS.3331
   KEGG R01827; MetaNetX MNXR104715

5. Sedoheptulose 1,7-bisphosphate D-glyceraldehyde-3-phosphate-lyase, EC 4.1.2.13
   Sedoheptulose 1,7-bisphosphate <-> Dihydroxyacetone phosphate + D-Erythrose 4-phosphate  (cytoplasm)
   Genes: Proteus_mirabilis_AOUC_001__.RAST.CDS.3107 or Proteus_mirabilis_AOUC_001__.RAST.CDS.1544
   MetaNetX MNXR2186

6. Transketolase, EC 2.2.1.1
   D-Erythrose 4-phosphate + D-xylulose 5-phosphate(2-) <-> D-Fructose 6-phosphate + Glyceraldehyde 3-phosphate  (cytoplasm)
   Genes: Proteus_mirabilis_AOUC_001__.RAST.CDS.3110
   KEGG R01830; MetaNetX MNXR104869

7. Transketolase, EC 2.2.1.1
   alpha-D-Ribose 5-phosphate + D-xylulose 5-phosphate(2-) <-> Glyceraldehyde 3-phosphate + Sedoheptulose 7-phosphate  (cytoplasm)
   Genes: Proteus_mirabilis_AOUC_001__.RAST.CDS.3110
   MetaNetX MNXR104868

8. ATPSedoheptulose 7-phosphate 1-phosphotransferase, EC 2.7.1.11
   ATP + Sedoheptulose 7-phosphate -> ADP + H+ + Sedoheptulose 1,7-bisphosphate  (cytoplasm)
   Genes: Proteus_mirabilis_AOUC_001__.RAST.CDS.3831
   MetaNetX MNXR4174

9. 2-Deoxy-D-Ribose 1-Phosphate 1, 5-Phosphomutase Ec:5.4.2.7
   2-Deoxy-D-ribose 1-phosphate <-> 2-deoxy-D-ribose 5-phosphate(2-)  (cytoplasm)
   Genes: Proteus_mirabilis_AOUC_001__.RAST.CDS.538
   MetaNetX MNXR4396

10. beta-D-Glucose-6-phosphateNADP+ 1-oxoreductase, EC 1.1.1.49
   beta-D-glucose 6-phosphate + NADP+ <-> 6-phospho-D-glucono-1,5-lactone + H+ + NADPH  (cytoplasm)
   Genes: Proteus_mirabilis_AOUC_001__.RAST.CDS.2012
   MetaNetX MNXR2456

11. 6-Phosphogluconolactonase, EC 3.1.1.31
   6-phospho-D-glucono-1,5-lactone + H2O -> 6-Phospho-D-gluconate + H+  (cytoplasm)
   Genes: Proteus_mirabilis_AOUC_001__.RAST.CDS.2643
   Rhea 12559; KEGG R02035; MetaNetX MNXR102539

12. 6-phosphogluconate dehydratase, EC 4.2.1.12
   6-Phospho-D-gluconate -> 2-Dehydro-3-deoxy-D-gluconate 6-phosphate + H2O  (cytoplasm)
   Genes: Proteus_mirabilis_AOUC_001__.RAST.CDS.341
   MetaNetX MNXR1874

13. Phosphogluconate Dehydrogenase, EC 1.1.1.351, 1.1.1.44
   6-Phospho-D-gluconate + NADP+ -> CO2 + NADPH + D-ribulose 5-phosphate(2-)  (cytoplasm)
   Genes: Proteus_mirabilis_AOUC_001__.RAST.CDS.2587
   Rhea 10119; KEGG R01528; MetaNetX MNXR100389

14. Ribulose 5-Phosphate 3-Epimerase, EC 5.1.3.1
   D-ribulose 5-phosphate(2-) <-> D-xylulose 5-phosphate(2-)  (cytoplasm)
   Genes: Proteus_mirabilis_AOUC_001__.RAST.CDS.4017
   KEGG R01529; MetaNetX MNXR104083

15. Ribose-5-Phosphate Isomerase, EC 5.3.1.6
   alpha-D-Ribose 5-phosphate <-> D-ribulose 5-phosphate(2-)  (cytoplasm)
   Genes: Proteus_mirabilis_AOUC_001__.RAST.CDS.935 or Proteus_mirabilis_AOUC_001__.RAST.CDS.492
   MetaNetX MNXR104084

16. phosphogluconate dehydrogenase, NAD-dependent
   6-Phospho-D-gluconate + NAD+ -> CO2 + NADH + D-ribulose 5-phosphate(2-)  (cytoplasm)
   Genes: Proteus_mirabilis_AOUC_001__.RAST.CDS.2587
   MetaNetX MNXR22552

17. glucose 6-phosphate dehydrogenase
   D-Glucose 6-phosphate + NADP+ -> 6-phospho-D-glucono-1,5-lactone + H+ + NADPH  (cytoplasm)
   Genes: Proteus_mirabilis_AOUC_001__.RAST.CDS.2012

18. Glucose dehydrogenase (ubiquinone-8 as acceptor), periplasmatic
   D-glucose [periplasm] + H2O [periplasm] + Ubiquinone-8 [cytoplasm] -> D-gluconate [periplasm] + H+ [periplasm] + Ubiquinol-8 [cytoplasm]

19. gluconokinase, EC 2.7.1.12
   ATP + D-gluconate -> 6-Phospho-D-gluconate + ADP + H+  (cytoplasm)
   Genes: Proteus_mirabilis_AOUC_001__.RAST.CDS.429
   Rhea 19436; KEGG R01737; MetaNetX MNXR100390

20. beta-D-Glucose:NAD+ 1-oxoreductase, EC 1.1.1.47
   beta D-glucose + NAD+ <-> Gluconolactone + H+ + NADH  (cytoplasm)
   Genes: Proteus_mirabilis_AOUC_001__.RAST.CDS.1606 or Proteus_mirabilis_AOUC_001__.RAST.CDS.694
   MetaNetX MNXR14840

21. beta-D-Glucose:NADP+ 1-oxoreductase, EC 1.1.1.47
   beta D-glucose + NADP+ <-> Gluconolactone + H+ + NADPH  (cytoplasm)
   Genes: Proteus_mirabilis_AOUC_001__.RAST.CDS.1606 or Proteus_mirabilis_AOUC_001__.RAST.CDS.694
   MetaNetX MNXR6068

22. Phosphopentomutase, EC 5.4.2.-, 5.4.2.2, 5.4.2.7
   alpha-D-Ribose 1-phosphate <-> alpha-D-Ribose 5-phosphate  (cytoplasm)
   Genes: Proteus_mirabilis_AOUC_001__.RAST.CDS.538
   MetaNetX MNXR103115

23. Phosphoribosylpyrophosphate Synthetase, EC 2.7.6.1
   ATP + alpha-D-Ribose 5-phosphate <-> AMP + H+ + 5-Phospho-alpha-D-ribose 1-diphosphate  (cytoplasm)
   Genes: Proteus_mirabilis_AOUC_001__.RAST.CDS.2068
   MetaNetX MNXR103215

24. Ribokinase, EC 2.7.1.15
   ATP + D-ribose -> ADP + H+ + alpha-D-Ribose 5-phosphate  (cytoplasm)
   Genes: Proteus_mirabilis_AOUC_001__.RAST.CDS.1929 or Proteus_mirabilis_AOUC_001__.RAST.CDS.3998 or Proteus_mirabilis_AOUC_001__.RAST.CDS.3250 or Proteus_mirabilis_AOUC_001__.RAST.CDS.3551
   MetaNetX MNXR103431

25. Xylulokinase, EC 2.7.1.17
   ATP + D-xylulose -> ADP + H+ + D-xylulose 5-phosphate(2-)  (cytoplasm)
   Genes: Proteus_mirabilis_AOUC_001__.RAST.CDS.1883
   KEGG R01639; MetaNetX MNXR105255